Organism: Caballeronia catudaia. Proteins placed by automatic annotation (unreviewed entries).

Sub-pathway: AMP from IMP
Step 1 of 2: adenylosuccinate synthase (EC 6.3.4.4). Genes: purA (AWB75_03515, A0A158BI25)
  IMP + L-aspartate + GTP = N(6)-(1,2-dicarboxyethyl)-AMP + GDP + phosphate + 2 H(+) [RHEA:15753]
Step 2 of 2: adenylosuccinate lyase (EC 4.3.2.2). Genes: AWB75_00535 (A0A157ZCM2)
  N(6)-(1,2-dicarboxyethyl)-AMP = fumarate + AMP [RHEA:16853]
  (2S)-2-[5-amino-1-(5-phospho-beta-D-ribosyl)imidazole-4-carboxamido]succinate = 5-amino-1-(5-phospho-beta-D-ribosyl)imidazole-4-carboxamide + fumarate [RHEA:23920]

Pathway: AMP biosynthesis via de novo pathway (purine metabolism) in Caballeronia catudaia.
